Organism: Cucumis sativus
Source: MapMan bin assignment (MapMan store resource 536)

Genes assigned to this bin (1):
- csav3_6g044520

MapMan bin: Lipid metabolism > fatty acid metabolism > fatty acid degradation > glyoxylate cycle > peroxisomal NAD-dependent malate dehydrogenase
Identifier: 5.1.9.6.5
Parent bin: Lipid metabolism > fatty acid metabolism > fatty acid degradation > glyoxylate cycle
